Organism: Trifolium pratense
Source: MapMan bin assignment (PLAZA 5.0)

Genes assigned to this bin (1):
- TPR.G19544

MapMan bin: Protein homeostasis > ubiquitin-proteasome system > ubiquitin-fold protein conjugation > Cullin-based ubiquitylation complexes > CUL3-BTB E3 ubiquitin ligase complexes > BTB/POZ substrate adaptor activities > substate adaptor (FBL)
Identifier: 19.2.2.8.2.2.3
Parent bin: Protein homeostasis > ubiquitin-proteasome system > ubiquitin-fold protein conjugation > Cullin-based ubiquitylation complexes > CUL3-BTB E3 ubiquitin ligase complexes > BTB/POZ substrate adaptor activities
